Folate biosynthesis in Roseibacterium elongatum DSM 19469 DFL-43

Genome GCF_000590925.1 (Alphaproteobacteria); 4 of 9 orthologous groups present.

- FolE2, GTP cyclohydrolase II (COG1469; EC 3.5.4.16): ROSELON_RS15540 (WP_025313228.1, 365 aa)
- FolB, Dihydroneopterin aldolase (COG1539; EC 4.1.2.25): ROSELON_RS15865 (WP_025313289.1, 325 aa)
- FolK, 7,8-dihydro-6-hydroxymethylpterin-pyrophosphokinase (COG0801; EC 2.7.6.3): ROSELON_RS07020 (WP_025311711.1, 194 aa)
- FolP, Dihydropteroate synthase (COG0294; EC 2.5.1.15): ROSELON_RS15855 (WP_025313287.1, 338 aa)
Not found in this genome: FolE (COG0302), NIF3 (COG0327), PhoA (COG1785), FolC (COG0285), FolA (COG0262)
